Organism: Helicobacter cinaedi CCUG 18818 = ATCC BAA-847
Category: Metabolite Pathway / Metabolic
Propagated by homology from SMP0000854

Description:
Beta-D-glucuronosides, D-glucuronate and D-fructuronate can be used as a source of carbon for E.coli. They are imported into E.coli's periplasmic space by membrane-associated protein (UidC/gusC), and are further imported into cytoplasm by hydrogen symporter. Beta-glucuronides undergoes hydrolysis by beta-D-glucuronidase to form D-glucuronate. D-glucuronate is isomerized by D-glucuronate isomerase to form D-fructuronate. D-fructuronate is further reduced to D-mannonate by D-mannonate oxidoreductase. D-mannonate dehydratase dehydrated to yield 2-dehydro-3-deoxy-D-gluconate. At this point, a common enzyme, 2-keto-3-deoxygluconokinase, phosphorylates 2-dehydro-3-deoxy-D-gluconate to yield 2-dehydro-3-deoxy-D-gluconate-6-phosphate. This product is then process by KHG/KDPG aldolase which in turn produces D-Glyceraldehyde 3-phosphate and Pyruvic Acid which then go into their respective sub pathways: glycolysis and pyruvate dehydrogenase. The pathway can also start from 3 other points: a hydrogen ion symporter (gluconate/fructuronate transporter GntP) of D-fructuronate, a hydrogen ion symporter (Hexuronate transporter) of aldehydo-D-galacturonate that spontaneously turns into D-tagaturonate. This compound can also be obtained by the reaction of aldehydo-L-galactonate with a NAD dependent l-galactonate oxidoreductase resulting in the release of NADH, hydrogen ion. Tagaturonate then undergoes an NADH-dependent reduction to D-altronate through an altronate oxidoreductase. D-altronate undergoes dehydration to yield 2-dehydro-3-deoxy-D-gluconate, the third and last point where the reaction can start from a hydrogen symporter of a 2-dehydro-3-deoy-D-gluconate.

Reactions among these elements:
1. D-glucopyranuronate => aldehydo-D-glucuronate

Proteins:
Membrane protein; Sugar efflux transporter; Transporter; Methyltransferase; Methionyl-tRNA formyltransferase; succinate dehydrogenase; Alpha-2-macroglobulin; Imidazole glycerol phosphate synthase subunit hisF; Flagellin; Pyruvate dehydrogenase

Genes in the diagram:
HCBAA847_0495, HCBAA847_1940, HCBAA847_0353, HCBAA847_0496, HCBAA847_1250, HCBAA847_2050, dnaX, HCBAA847_2171, HCBAA847_1006, HCBAA847_0837, frdA, HCBAA847_0460, hisF, HCBAA847_0027, flaB

Compounds and other labels in the diagram:
2-Keto-3-deoxy-6-phosphogluconic acid; 2-Keto-3-deoxy-D-gluconic acid; Adenosine diphosphate; Adenosine triphosphate; aldehydo-D-galacturonate; aldehydo-D-glucuronate; aldehydo-L-galactonate; Benzyl alcohol; Bilirubin diglucuronide; D-Altronate; D-fructuronate; D-glucopyranuronate; D-Glyceraldehyde 3-phosphate; D-mannonate; D-tagaturonate; Hydrogen Ion; NAD; NADH; Protein; Pyruvic acid; Water; Zinc (II) ion

Pathway: Hexuronide and Hexuronate Degradation (SMP0645048)